Pathway: Purine metabolism - Pseudarthrobacter sp. NIBRBAC000502771
KEGG pathway psni00230
Organism: Pseudarthrobacter sp. NIBRBAC000502771 (Prokaryotes > Bacteria > Actinomycetota > Pseudarthrobacter)
The steps and any description are KEGG's general ones. This genome's genes are matched to them by orthology.
Class: Metabolism > Nucleotide metabolism

Guanine ribonucleotide biosynthesis, IMP => GDP,GTP (module M00050, complete in this genome)
(1) IMP => Xanthosine 5'-phosphate. IMP + NAD+ + H2O <=> Xanthosine 5'-phosphate + NADH + H+ (R01130, EC 1.1.1.205). Catalysed by IMP dehydrogenase: guaB (NIBR502771_11320), NIBR502771_11340.
(2) Xanthosine 5'-phosphate => GMP. ATP + Xanthosine 5'-phosphate + Ammonia <=> AMP + Diphosphate + GMP (R01230, EC 6.3.5.2). Catalysed by GMP synthase (glutamine-hydrolysing): guaA (NIBR502771_11365), NIBR502771_19215. Alternatively: ATP + Xanthosine 5'-phosphate + L-Glutamine + H2O <=> AMP + Diphosphate + GMP + L-Glutamate (R01231, EC 6.3.5.2). Catalysed by GMP synthase (glutamine-hydrolysing): guaA, NIBR502771_19215.
(3) GMP <=> GDP. ATP + GMP <=> ADP + GDP (R00332, EC 2.7.4.8). Catalysed by guanylate kinase: NIBR502771_14475.
(4) GDP <=> GTP. ATP + GDP <=> ADP + GTP (R00330, EC 2.7.4.6). Catalysed by nucleoside-diphosphate kinase: NIBR502771_13675.

Adenine ribonucleotide biosynthesis, IMP => ADP,ATP (module M00049, complete in this genome)
(1) IMP => N6-(1,2-Dicarboxyethyl)-AMP. GTP + IMP + L-Aspartate <=> GDP + Orthophosphate + N6-(1,2-Dicarboxyethyl)-AMP (R01135, EC 6.3.4.4). Catalysed by adenylosuccinate synthase: NIBR502771_02375.
(2) N6-(1,2-Dicarboxyethyl)-AMP => AMP. N6-(1,2-Dicarboxyethyl)-AMP <=> Fumarate + AMP (R01083, EC 4.3.2.2). Catalysed by adenylosuccinate lyase: purB (NIBR502771_05935).
(3) AMP <=> ADP. ATP + AMP <=> 2 ADP (R00127, EC 2.7.4.3). Catalysed by adenylate kinase: NIBR502771_08195, NIBR502771_10950.
(4) ADP <=> ATP. ATP + NDP <=> ADP + Nucleoside triphosphate (R00331, EC 2.7.4.6). Catalysed by nucleoside-diphosphate kinase: NIBR502771_13675.

Deoxyribonucleotide biosynthesis, ADP/GDP/CDP/UDP => dATP/dGTP/dCTP/dUTP (module M00053, complete in this genome)
(1) ADP => dADP. dADP + Thioredoxin disulfide + H2O <=> Thioredoxin + ADP (R02017, EC 1.17.4.1). Catalysed by ribonucleoside-diphosphate reductase alpha chain: nrdE (NIBR502771_13880); ribonucleoside-diphosphate reductase beta chain: nrdF (NIBR502771_13885).
(2) dADP <=> dATP. ATP + dADP <=> ADP + dATP (R01137, EC 2.7.4.6). Catalysed by nucleoside-diphosphate kinase: NIBR502771_13675.
(3) New starting compound: GDP => dGDP. dGDP + Thioredoxin disulfide + H2O <=> GDP + Thioredoxin (R02019, EC 1.17.4.1). Catalysed by ribonucleoside-diphosphate reductase alpha chain: nrdE; ribonucleoside-diphosphate reductase beta chain: nrdF.
(4) dGDP <=> dGTP. ATP + dGDP <=> ADP + dGTP (R01857, EC 2.7.4.6). Catalysed by nucleoside-diphosphate kinase: NIBR502771_13675.
(5) New starting compound: CDP => dCDP. dCDP + Thioredoxin disulfide + H2O <=> Thioredoxin + CDP (R02024, EC 1.17.4.1). Catalysed by ribonucleoside-diphosphate reductase alpha chain: nrdE; ribonucleoside-diphosphate reductase beta chain: nrdF.
(6) dCDP => dCTP. ATP + dCDP <=> ADP + dCTP (R02326, EC 2.7.4.6). Catalysed by nucleoside-diphosphate kinase: NIBR502771_13675.
(7) New starting compound: UDP => dUDP. dUDP + Thioredoxin disulfide + H2O <=> Thioredoxin + UDP (R02018, EC 1.17.4.1). Catalysed by ribonucleoside-diphosphate reductase alpha chain: nrdE; ribonucleoside-diphosphate reductase beta chain: nrdF.
(8) dUDP => dUTP. ATP + dUDP <=> ADP + dUTP (R02331, EC 2.7.4.6). Catalysed by nucleoside-diphosphate kinase: NIBR502771_13675.

De novo purine biosynthesis, PRPP + glutamine => IMP (module M00048, partly present)
(1) 5-Phospho-alpha-D-ribose 1-diphosphate + L-Glutamine => 5-Phosphoribosylamine. 5-Phosphoribosylamine + Diphosphate + L-Glutamate <=> L-Glutamine + 5-Phospho-alpha-D-ribose 1-diphosphate + H2O (R01072, EC 2.4.2.14). Catalysed by amidophosphoribosyltransferase: NIBR502771_07380.
(2) 5-Phosphoribosylamine => 5'-Phosphoribosylglycinamide. ATP + 5-Phosphoribosylamine + Glycine <=> ADP + Orthophosphate + 5'-Phosphoribosylglycinamide (R04144, EC 6.3.4.13). Catalysed by phosphoribosylamine---glycine ligase: purD (NIBR502771_08390).
(3) 5'-Phosphoribosylglycinamide => 5'-Phosphoribosyl-N-formylglycinamide. 10-Formyltetrahydrofolate + 5'-Phosphoribosylglycinamide <=> Tetrahydrofolate + 5'-Phosphoribosyl-N-formylglycinamide (R04325, EC 2.1.2.2). Catalysed by phosphoribosylglycinamide formyltransferase 1: NIBR502771_19990.
(4) 5'-Phosphoribosyl-N-formylglycinamide => 2-(Formamido)-N1-(5'-phosphoribosyl)acetamidine. ATP + 5'-Phosphoribosyl-N-formylglycinamide + L-Glutamine + H2O <=> ADP + Orthophosphate + 2-(Formamido)-N1-(5'-phosphoribosyl)acetamidine + L-Glutamate (R04463, EC 6.3.5.3). Catalysed by phosphoribosylformylglycinamidine synthase subunit PurS: purS (NIBR502771_01985); phosphoribosylformylglycinamidine synthase subunit PurQ / glutaminase: purQ (NIBR502771_01990).
(5) 2-(Formamido)-N1-(5'-phosphoribosyl)acetamidine => Aminoimidazole ribotide. ATP + 2-(Formamido)-N1-(5'-phosphoribosyl)acetamidine <=> ADP + Orthophosphate + Aminoimidazole ribotide (R04208, EC 6.3.3.1). Catalysed by phosphoribosylformylglycinamidine cyclo-ligase: NIBR502771_07375.
(6) Aminoimidazole ribotide => 5-Carboxyamino-1-(5-phospho-D-ribosyl)imidazole. ATP + Aminoimidazole ribotide + HCO3- <=> ADP + Orthophosphate + 5-Carboxyamino-1-(5-phospho-D-ribosyl)imidazole (R07404, EC 6.3.4.18). Catalysed by 5-(carboxyamino)imidazole ribonucleotide synthase: NIBR502771_19530.
(7) 5-Carboxyamino-1-(5-phospho-D-ribosyl)imidazole <=> 1-(5-Phospho-D-ribosyl)-5-amino-4-imidazolecarboxylate (R07405, EC 5.4.99.18). Catalysed by 5-(carboxyamino)imidazole ribonucleotide mutase: purE (NIBR502771_19535).
(8) 1-(5-Phospho-D-ribosyl)-5-amino-4-imidazolecarboxylate <=> 1-(5'-Phosphoribosyl)-5-amino-4-(N-succinocarboxamide)-imidazole. ATP + 1-(5-Phospho-D-ribosyl)-5-amino-4-imidazolecarboxylate + L-Aspartate <=> ADP + Orthophosphate + 1-(5'-Phosphoribosyl)-5-amino-4-(N-succinocarboxamide)-imidazole (R04591, EC 6.3.2.6). Catalysed by phosphoribosylaminoimidazole-succinocarboxamide synthase: NIBR502771_08395.
(9) 1-(5'-Phosphoribosyl)-5-amino-4-(N-succinocarboxamide)-imidazole <=> 1-(5'-Phosphoribosyl)-5-amino-4-imidazolecarboxamide. 1-(5'-Phosphoribosyl)-5-amino-4-(N-succinocarboxamide)-imidazole <=> Fumarate + 1-(5'-Phosphoribosyl)-5-amino-4-imidazolecarboxamide (R04559, EC 4.3.2.2). Catalysed by adenylosuccinate lyase: purB.
(10) 1-(5'-Phosphoribosyl)-5-amino-4-imidazolecarboxamide => 1-(5'-Phosphoribosyl)-5-formamido-4-imidazolecarboxamide. 10-Formyltetrahydrofolate + 1-(5'-Phosphoribosyl)-5-amino-4-imidazolecarboxamide <=> Tetrahydrofolate + 1-(5'-Phosphoribosyl)-5-formamido-4-imidazolecarboxamide (R04560, EC 2.1.2.3). Catalysed by phosphoribosylaminoimidazolecarboxamide formyltransferase / IMP cyclohydrolase: purH (NIBR502771_19980).
(11) 1-(5'-Phosphoribosyl)-5-formamido-4-imidazolecarboxamide <=> IMP. IMP + H2O <=> 1-(5'-Phosphoribosyl)-5-formamido-4-imidazolecarboxamide (R01127, EC 3.5.4.10). Catalysed by phosphoribosylaminoimidazolecarboxamide formyltransferase / IMP cyclohydrolase: purH.

Purine degradation, xanthine => urea (module M00546, partly present)
(1) Xanthine => Urate. Reaction R02103 or R02107. No gene is listed for this step.
(2) Urate => 5-Hydroxyisourate. Urate + Oxygen + H2O <=> 5-Hydroxyisourate + Hydrogen peroxide (R02106, EC 1.7.3.3). Catalysed by urate oxidase: pucL (NIBR502771_08300).
(3) 5-Hydroxyisourate => 5-Hydroxy-2-oxo-4-ureido-2,5-dihydro-1H-imidazole-5-carboxylate. 5-Hydroxyisourate + H2O <=> 5-Hydroxy-2-oxo-4-ureido-2,5-dihydro-1H-imidazole-5-carboxylate (R06601, EC 3.5.2.17). Catalysed by 5-hydroxyisourate hydrolase: uraH (NIBR502771_07485).
(4) 5-Hydroxy-2-oxo-4-ureido-2,5-dihydro-1H-imidazole-5-carboxylate => (S)-Allantoin. 5-Hydroxy-2-oxo-4-ureido-2,5-dihydro-1H-imidazole-5-carboxylate <=> (S)-Allantoin + CO2 (R06604, EC 4.1.1.97). Catalysed by 2-oxo-4-hydroxy-4-carboxy-5-ureidoimidazoline decarboxylase: uraD (NIBR502771_07490).
(5) (S)-Allantoin <=> Allantoate. (S)-Allantoin + H2O <=> Allantoate (R02425, EC 3.5.2.5). Catalysed by allantoinase: allB (NIBR502771_07540).
(6) Allantoate <=> Urea. Reaction R02422. No gene is listed for this step.

Adenine ribonucleotide degradation, AMP => Urate (module M00958, partly present)
(1) AMP => IMP. Reaction R00181. No gene is listed for this step.
(2) IMP => Inosine. IMP + H2O <=> Inosine + Orthophosphate (R01126, EC 3.1.3.5). Catalysed by 5'-nucleotidase: NIBR502771_01275.
(3) From the substrate of step 1: AMP => Adenosine. AMP + H2O <=> Adenosine + Orthophosphate (R00183, EC 3.1.3.5). Catalysed by 5'-nucleotidase: NIBR502771_01275.
(4) Adenosine => Inosine. Adenosine + H2O <=> Inosine + Ammonia (R01560, EC 3.5.4.4). Catalysed by adenosine deaminase: NIBR502771_19740; purine-nucleoside/S-methyl-5'-thioadenosine phosphorylase / adenosine deaminase: NIBR502771_17660.
(5) Inosine <=> Hypoxanthine. Inosine + Orthophosphate <=> Hypoxanthine + alpha-D-Ribose 1-phosphate (R01863, EC 2.4.2.1). Catalysed by purine-nucleoside phosphorylase: NIBR502771_19285; purine-nucleoside/S-methyl-5'-thioadenosine phosphorylase / adenosine deaminase: NIBR502771_17660.
(6) Hypoxanthine => Xanthine. Reaction R01768 or R01769. No gene is listed for this step.
(7) Xanthine => Urate. Reaction R02103 or R02107. No gene is listed for this step.

Guanine ribonucleotide degradation, GMP => Urate (module M00959, partly present)
(1) GMP => Guanosine. GMP + H2O <=> Guanosine + Orthophosphate (R01227, EC 3.1.3.5). Catalysed by 5'-nucleotidase: NIBR502771_01275.
(2) Guanosine <=> Guanine. Guanosine + Orthophosphate <=> Guanine + alpha-D-Ribose 1-phosphate (R02147, EC 2.4.2.1). Catalysed by purine-nucleoside phosphorylase: NIBR502771_19285; purine-nucleoside/S-methyl-5'-thioadenosine phosphorylase / adenosine deaminase: NIBR502771_17660.
(3) Guanine => Xanthine. Guanine + H2O <=> Xanthine + Ammonia (R01676, EC 3.5.4.3). Catalysed by guanine deaminase: NIBR502771_08320, NIBR502771_18545.
(4) Xanthine => Urate. Reaction R02103 or R02107. No gene is listed for this step.

Further reactions
D-Ribose 5-phosphate => 5-Phospho-alpha-D-ribose 1-diphosphate. ATP + D-Ribose 5-phosphate <=> AMP + 5-Phospho-alpha-D-ribose 1-diphosphate (R01049, EC 2.7.6.1). Catalysed by ribose-phosphate pyrophosphokinase: NIBR502771_19385.
Adenine => Hypoxanthine. Adenine + H2O <=> Hypoxanthine + Ammonia (R01244, EC 3.5.4.2). Catalysed by adenine deaminase: NIBR502771_00300.
Hypoxanthine => IMP. IMP + Diphosphate <=> Hypoxanthine + 5-Phospho-alpha-D-ribose 1-diphosphate (R01132, EC 2.4.2.8). Catalysed by hypoxanthine phosphoribosyltransferase: hpt (NIBR502771_04005).
Adenine <=> Deoxyadenosine. Deoxyadenosine + Orthophosphate <=> Adenine + 2-Deoxy-D-ribose 1-phosphate (R02557, EC 2.4.2.1). Catalysed by purine-nucleoside phosphorylase: NIBR502771_19285.
dAMP <=> dADP. ATP + dAMP <=> ADP + dADP (R01547, EC 2.7.4.3). Catalysed by adenylate kinase: NIBR502771_08195, NIBR502771_10950.
dAMP <=> Deoxyadenosine. dAMP + H2O <=> Deoxyadenosine + Orthophosphate (R02088, EC 3.1.3.5). Catalysed by 5'-nucleotidase: NIBR502771_01275.
Deoxyadenosine => Deoxyinosine. Deoxyadenosine + H2O <=> Deoxyinosine + Ammonia (R02556, EC 3.5.4.4). Catalysed by adenosine deaminase: NIBR502771_19740.
Deoxyinosine <=> Hypoxanthine. Deoxyinosine + Orthophosphate <=> Hypoxanthine + 2-Deoxy-D-ribose 1-phosphate (R02748, EC 2.4.2.1). Catalysed by purine-nucleoside phosphorylase: NIBR502771_19285.
Inosine => Hypoxanthine. Inosine + H2O <=> Hypoxanthine + D-Ribose (R01770, EC 3.2.2.1, 3.2.2.2). Catalysed by purine nucleosidase: NIBR502771_17280; inosine/uridine nucleosidase: NIBR502771_04585.
Adenosine => Adenine. Adenosine + H2O <=> Adenine + D-Ribose (R01245, EC 3.2.2.1). Catalysed by purine nucleosidase: NIBR502771_17280.
Adenosine <=> Adenine. Adenosine + Orthophosphate <=> Adenine + alpha-D-Ribose 1-phosphate (R01561, EC 2.4.2.1). Catalysed by purine-nucleoside phosphorylase: NIBR502771_19285; purine-nucleoside/S-methyl-5'-thioadenosine phosphorylase / adenosine deaminase: NIBR502771_17660.
Xanthine => Xanthosine 5'-phosphate. Xanthosine 5'-phosphate + Diphosphate <=> Xanthine + 5-Phospho-alpha-D-ribose 1-diphosphate (R02142, EC 2.4.2.8). Catalysed by hypoxanthine phosphoribosyltransferase: hpt.
Xanthosine 5'-phosphate => Xanthosine. Xanthosine 5'-phosphate + H2O <=> Xanthosine + Orthophosphate (R02719, EC 3.1.3.5). Catalysed by 5'-nucleotidase: NIBR502771_01275.
Xanthosine => Xanthine. Xanthosine + H2O <=> Xanthine + D-Ribose (R02143, EC 3.2.2.1). Catalysed by purine nucleosidase: NIBR502771_17280.
Xanthosine <=> Xanthine. Xanthosine + Orthophosphate <=> Xanthine + alpha-D-Ribose 1-phosphate (R02297, EC 2.4.2.1). Catalysed by purine-nucleoside phosphorylase: NIBR502771_19285.
(S)-Ureidoglycine => (S)-Ureidoglycolate. (S)-Ureidoglycine + H2O <=> (S)-Ureidoglycolate + Ammonia (R05554, EC 3.5.3.26). Catalysed by (S)-ureidoglycine aminohydrolase: NIBR502771_08270.
Urea => HCO3- + Ammonia. Urea + 2 H2O <=> HCO3- + 2 Ammonia (R13420, EC 3.5.1.5). Catalysed by urease subunit alpha: ureC (NIBR502771_03665); urease subunit beta: NIBR502771_03670; urease subunit gamma: NIBR502771_03675.
ADP => P1,P4-Bis(5'-adenosyl)tetraphosphate. ADP + ATP <=> Orthophosphate + P1,P4-Bis(5'-adenosyl)tetraphosphate (R00126, EC 2.7.7.53). Catalysed by ATP adenylyltransferase: NIBR502771_14240.
ATP => 3',5'-Cyclic AMP. ATP <=> 3',5'-Cyclic AMP + Diphosphate (R00089, EC 4.6.1.1). Catalysed by adenylate cyclase: NIBR502771_19145.
3',5'-Cyclic AMP => AMP. 3',5'-Cyclic AMP + H2O <=> AMP (R00191, EC 3.1.4.53). Catalysed by 3',5'-cyclic-AMP phosphodiesterase: NIBR502771_01900.
Guanosine => Guanine. Guanosine + H2O <=> Guanine + D-Ribose (R01677, EC 3.2.2.1). Catalysed by purine nucleosidase: NIBR502771_17280.
Guanine => GMP. GMP + Diphosphate <=> Guanine + 5-Phospho-alpha-D-ribose 1-diphosphate (R01229, EC 2.4.2.8). Catalysed by hypoxanthine phosphoribosyltransferase: hpt.
dGTP => dGMP. dGTP + H2O <=> dGMP + Diphosphate (R01855, EC 3.6.1.-). Catalysed by XTP/dITP diphosphohydrolase: rdgB (NIBR502771_12775).
dGMP <=> Deoxyguanosine. dGMP + H2O <=> Deoxyguanosine + Orthophosphate (R01968, EC 3.1.3.5). Catalysed by 5'-nucleotidase: NIBR502771_01275.
dGMP <=> dGDP. ATP + dGMP <=> ADP + dGDP (R02090, EC 2.7.4.8). Catalysed by guanylate kinase: NIBR502771_14475.
N6-Succino-2-amino-2'-deoxyadenylate => dZMP. N6-Succino-2-amino-2'-deoxyadenylate <=> dZMP + Fumarate (R12851, EC 4.3.2.2). Catalysed by adenylosuccinate lyase: purB.
dZMP => dZDP. dZMP + ATP <=> dZDP + ADP (R12852, EC 2.7.4.8). Catalysed by guanylate kinase: NIBR502771_14475.
dZDP => dZTP. dZDP + ATP <=> dZTP + ADP (R12853, EC 2.7.4.6). Catalysed by nucleoside-diphosphate kinase: NIBR502771_13675.
Deoxyguanosine <=> Guanine. Deoxyguanosine + Orthophosphate <=> Guanine + 2-Deoxy-D-ribose 1-phosphate (R01969, EC 2.4.2.1). Catalysed by purine-nucleoside phosphorylase: NIBR502771_19285.
dGTP => Deoxyguanosine. dGTP + H2O <=> Deoxyguanosine + Triphosphate (R01856, EC 3.1.5.1). Catalysed by dGTPase: NIBR502771_18885.
GTP => Guanosine 3'-diphosphate 5'-triphosphate. ATP + GTP <=> AMP + Guanosine 3'-diphosphate 5'-triphosphate (R00429, EC 2.7.6.5). Catalysed by GTP diphosphokinase / guanosine-3',5'-bis(diphosphate) 3'-diphosphatase: NIBR502771_14315.
Guanosine 3'-diphosphate 5'-triphosphate <=> Guanosine 3',5'-bis(diphosphate). Guanosine 3'-diphosphate 5'-triphosphate + H2O <=> Guanosine 3',5'-bis(diphosphate) + Orthophosphate (R03409, EC 3.6.1.11, 3.6.1.40). Catalysed by exopolyphosphatase / guanosine-5'-triphosphate,3'-diphosphate pyrophosphatase: NIBR502771_08630, NIBR502771_19715.
Guanosine 3',5'-bis(diphosphate) <=> GDP. Guanosine 3',5'-bis(diphosphate) + H2O <=> GDP + Diphosphate (R00336, EC 3.1.7.2). Catalysed by GTP diphosphokinase / guanosine-3',5'-bis(diphosphate) 3'-diphosphatase: NIBR502771_14315.
GTP => 3',5'-Cyclic GMP. GTP <=> 3',5'-Cyclic GMP + Diphosphate (R00434, EC 4.6.1.1). Catalysed by adenylate cyclase: NIBR502771_19145.
IDP <=> ITP. ATP + IDP <=> ADP + ITP (R00722, EC 2.7.4.6). Catalysed by nucleoside-diphosphate kinase: NIBR502771_13675.
ITP => IMP. ITP + H2O <=> IMP + Diphosphate (R00720, EC 3.6.1.66). Catalysed by XTP/dITP diphosphohydrolase: rdgB.
alpha-D-Ribose 1-phosphate <=> D-Ribose 5-phosphate (R01057, EC 5.4.2.2). Catalysed by phosphoglucomutase: NIBR502771_04160.
XTP => Xanthosine 5'-phosphate. XTP + H2O <=> Xanthosine 5'-phosphate + Diphosphate (R02720, EC 3.6.1.66). Catalysed by XTP/dITP diphosphohydrolase: rdgB.
dIDP <=> dITP. ATP + dIDP <=> ADP + dITP (R03530, EC 2.7.4.6). Catalysed by nucleoside-diphosphate kinase: NIBR502771_13675.
dITP => 2'-Deoxyinosine 5'-phosphate. dITP + H2O <=> 2'-Deoxyinosine 5'-phosphate + Diphosphate (R03531, EC 3.6.1.66). Catalysed by XTP/dITP diphosphohydrolase: rdgB.
Sulfate => Adenylyl sulfate. ATP + Sulfate <=> Diphosphate + Adenylyl sulfate (R00529, EC 2.7.7.4). Catalysed by sulfate adenylyltransferase subunit 1: NIBR502771_10190; sulfate adenylyltransferase subunit 2: cysD (NIBR502771_10185).
Adenylyl sulfate => P1,P4-Bis(5'-adenosyl)tetraphosphate. Adenylyl sulfate + ATP <=> Sulfate + P1,P4-Bis(5'-adenosyl)tetraphosphate (R01618, EC 2.7.7.53). Catalysed by ATP adenylyltransferase: NIBR502771_14240.

Modules complete in this genome
Adenine ribonucleotide biosynthesis, IMP => ADP,ATP (M00049)
Guanine ribonucleotide biosynthesis, IMP => GDP,GTP (M00050)
Deoxyribonucleotide biosynthesis, ADP/GDP/CDP/UDP => dATP/dGTP/dCTP/dUTP (M00053)
PRPP biosynthesis, ribose-5P => PRPP (M00005)
